Pathway: Fluorobenzoate degradation - Chloroflexus aurantiacus
KEGG pathway cau00364
Organism: Chloroflexus aurantiacus (Prokaryotes > Bacteria > Chloroflexota > Chloroflexus)
The steps and any description are KEGG's general ones. This genome's genes are matched to them by orthology.
Class: Metabolism > Xenobiotics biodegradation and metabolism

[Reactions]
- 5-Fluoromuconolactone => 2-Maleylacetate. 5-Fluoromuconolactone + H2O <=> 2-Maleylacetate + Hydrofluoric acid (R08120, EC 3.1.1.45). Catalysed by carboxymethylenebutenolidase: Caur_2628.
- 4-Fluoromuconolactone => 2-Maleylacetate. 4-Fluoromuconolactone + H2O <=> 2-Maleylacetate + Hydrofluoric acid (R08121, EC 3.1.1.45). Catalysed by carboxymethylenebutenolidase: Caur_2628.
